Glutathione metabolism in Stachybotrys chartarum IBT 7711

Class: Sulfur metabolism. Proteins placed by automatic annotation (unreviewed entries).

Member: glutathione gamma-glutamate hydrolase (EC 3.4.19.13); gamma-glutamyltransferase (EC 2.3.2.2). Genes: S7711_01296 (A0A084BBL8)
  glutathione + H2O = L-cysteinylglycine + L-glutamate [RHEA:28807]
  an N-terminal (5-L-glutamyl)-[peptide] + an alpha-amino acid = 5-L-glutamyl amino acid + an N-terminal L-alpha-aminoacyl-[peptide] [RHEA:23904]
  an S-substituted glutathione + H2O = an S-substituted L-cysteinylglycine + L-glutamate [RHEA:59468]
Member: glutathione gamma-glutamate hydrolase (EC 3.4.19.13); gamma-glutamyltransferase (EC 2.3.2.2). Genes: S7711_03510 (A0A084AFZ5)
  an S-substituted glutathione + H2O = an S-substituted L-cysteinylglycine + L-glutamate [RHEA:59468]
  glutathione + H2O = L-cysteinylglycine + L-glutamate [RHEA:28807]
  an N-terminal (5-L-glutamyl)-[peptide] + an alpha-amino acid = 5-L-glutamyl amino acid + an N-terminal L-alpha-aminoacyl-[peptide] [RHEA:23904]
